# palmoplantar keratoderma and congenital alopecia 1

Organism: Mus musculus
Source: Rat Genome Database disease ontology annotations
Evidence codes: ISO sequence orthology

An ectodermal dysplasia characterized by autosomal dominant inheritance of severe hyperkeratosis, congenital alopecia, and in some patients nail anomalies that has material basis in heterozygous mutation in GJA1 on 6q22.31.

Genes annotated directly (1):
- Gja1 (gap junction protein, alpha 1): ISO from OMIM; ISO from ClinVar PMID:11470490

Identifier: DOID:0111244
Synonyms: autosomal dominant palmoplantar hyperkeratosis and congenital alopecia; autosomal dominant palmoplantar keratoderma and congenital alopecia; keratoderma-hypotrichosis-leukonychia totalis syndrome; palmoplantar keratoderma and congenital alopecia, Stevanovic type; PPKCA1; PPK-CA, Stevanovic type
Parent terms: is a physical disorder; is a ectodermal dysplasia; is a Alopecia Congenita Keratosis Palmoplantaris
